Target: Cdc42ep5
Organism: Mus musculus (translated from human by orthology)
Evidence: text mining, prediction, high-throughput screens or automatic expansion of pathway diagrams; not curated as such by hand
Identifier: Q9Z0X0
Protein name: Cdc42 effector protein 5

Text-mined or predicted regulation:
- Transcription factors without a cited paper, each regulates transcription of Cdc42ep5: Ctcf, Ets1, Gata2, Gata3, Hnf4a, Stat1, Tfap2c [PAZAR, DoRothEA confidence D]